One subsystem of Gut microbiome atlas model msp_1142, a genome-scale metabolic model of unclassified Atopobiaceae (metagenomic species pangenome msp_1142): 3 reactions.
The model file names no subsystems; reactions are grouped by the subsystem or pathway that their identifiers have in BiGG, VMH, KEGG or MetaCyc, so a group may be only a fragment of its pathway.

1. rxn07681, EC 2.3.1.16
   CoA + 3-Oxo-OPC8-CoA => Acetyl-CoA + OPC6-CoA  (cytosol)

2. rxn07685, EC 2.3.1.16
   CoA + 3-Oxo-OPC6-CoA => Acetyl-CoA + OPC4-CoA  (cytosol)

3. rxn07689, EC 2.3.1.16
   CoA + 3-Oxo-OPC4-CoA => Acetyl-CoA + (+)-7-Isojasmonic acid CoA  (cytosol)

Subsystem: alpha-Linolenic acid metabolism